Organism: Capsicum annuum
Source: MapMan bin assignment (PLAZA 5.0)

Genes assigned to this bin (1):
- CAN.G532.8

MapMan bin: RNA biosynthesis > RNA polymerase II-dependent transcription > transcription initiation > TFIIh basal transcription factor complex > core module > component SSL2/XPB
Identifier: 15.3.3.5.1.3
Parent bin: RNA biosynthesis > RNA polymerase II-dependent transcription > transcription initiation > TFIIh basal transcription factor complex > core module
